Lysine metabolism in Xenophilus azovorans DSM 13620
Subsystem of EMBL GEMs Xenophilus azovorans DSM 13620, a genome-scale metabolic model of Xenophilus azovorans DSM 13620. It holds 12 reactions and 5 genes.
The model file names no subsystems; reactions are grouped by the subsystem or pathway that their identifiers have in BiGG, VMH, KEGG or MetaCyc, so a group may be only a fragment of its pathway.

- L-Glutamate + 2 Oxoadipate ⇌ 2-Oxoglutarate + L 2 Aminoadipate in the cytosol. 2 aminoadipate transaminase (EC 2.6.1.39), no gene assigned.
- 2-Oxoglutarate + D-Lysine ⇌ D-Glutamate + 6-Amino-2-oxohexanoate in the cytosol. D Lysine2 oxoglutarate aminotransferase, encoded by WP_038211830.1.
- 6-Amino-2-oxohexanoate ⇌ H2O + Delta1-Piperideine-2-carboxylate in the cytosol. PPD2CSPp spontaneous cyclization reaction, no gene assigned.
- H+ + NADPH + Delta1-Piperideine-2-carboxylate → NADP+ + L-Pipecolate in the cytosol. L PipecolateNADP 2 oxidoreductase (EC 1.5.1.21), no gene assigned.
- O2 + L-Pipecolate → H+ + Hydrogen peroxide + 2,3,4,5-Tetrahydropyridine-2-carboxylate in the cytosol. L Pipecolateoxygen 1 6 oxidoreductase (EC 1.5.3.7), no gene assigned.
- H+ + H2O + 2,3,4,5-Tetrahydropyridine-2-carboxylate ⇌ L 2 Aminoadipate 6 semialdehyde in the cytosol. AAPSAS (EC 1.2.1.31, 1.4.1.18), no gene assigned.
- H2O + NAD+ + L 2 Aminoadipate 6 semialdehyde → 2 H+ + NADH + L 2 Aminoadipate in the cytosol. L-aminoadipate-semialdehyde dehydrogenase (NADH) (EC 1.2.1.31), encoded by WP_038210607.1.
- Pyruvate + D-Lysine ⇌ D-Alanine + 6-Amino-2-oxohexanoate in the cytosol. D Lysinepyruvate aminotransferase, encoded by WP_038211830.1.
- L-Lysine ⇌ D-Lysine in the cytosol. Lysine racemase (EC 5.1.1.9), no gene assigned.
- H+ + 2 Oxoadipate + Lipoamide → CO2 + S-Glutaryldihydrolipoamide in the cytosol. 2 Oxoadipatelipoamde 2 oxidoreductase decarboxylating and acceptor succinylating (EC 1.2.4.2), encoded by WP_038210271.1.
- CoA + S-Glutaryldihydrolipoamide → Dihydrolipoamide + Glutaryl-CoA in the cytosol. Glutaryl CoAdihydrolipoamide S succinyltransferase (EC 2.3.1.61), encoded by WP_038210269.1.
- FAD + H+ + Glutaryl-CoA → Crotonoyl-CoA + CO2 + FADH2 in the cytosol. Glutaryl-CoA dehydrogenase (citosol) (EC 1.3.99.7), encoded by WP_038211599.1.

Genes: WP_038210607.1, WP_038211830.1, WP_038210269.1, WP_038211599.1, WP_038210271.1